Glycolysis / Gluconeogenesis - Flavobacterium magnum
KEGG pathway fmg00010
Organism: Flavobacterium magnum (Prokaryotes > Bacteria > Bacteroidota > Flavobacterium)
Projected from a reference pathway through KEGG orthologs, so not all of it need apply to this organism.
Class: Metabolism > Carbohydrate metabolism

Glycolysis is the process of converting glucose into pyruvate and generating small amounts of ATP (energy) and NADH (reducing power). It is a central pathway that produces important precursor metabolites: six-carbon compounds of glucose-6P and fructose-6P and three-carbon compounds of glycerone-P, glyceraldehyde-3P, glycerate-3P, phosphoenolpyruvate, and pyruvate. Acetyl-CoA, another important precursor metabolite, is produced by oxidative decarboxylation of pyruvate. When the enzyme genes of this pathway are examined in completely sequenced genomes, the reaction steps of three-carbon compounds from glycerone-P to pyruvate form a conserved core module, which is found in almost all organisms and which sometimes contains operon structures in bacterial genomes. Gluconeogenesis is a synthesis pathway of glucose from noncarbohydrate precursors. It is essentially a reversal of glycolysis with minor variations of alternative paths.

Gluconeogenesis, oxaloacetate => fructose-6P (module M00003, complete in this genome)
1. Oxaloacetate => Phosphoenolpyruvate. ATP + Oxaloacetate <=> ADP + Phosphoenolpyruvate + CO2 (R00341, EC 4.1.1.49). Catalysed by phosphoenolpyruvate carboxykinase (ATP): pckA (HYN48_02270).
2. Phosphoenolpyruvate <=> 2-Phospho-D-glycerate. 2-Phospho-D-glycerate <=> Phosphoenolpyruvate + H2O (R00658, EC 4.2.1.11). Catalysed by enolase 1/2/3: HYN48_00480.
3. 2-Phospho-D-glycerate <=> 3-Phospho-D-glycerate (R01518, EC 5.4.2.12). Catalysed by 2,3-bisphosphoglycerate-independent phosphoglycerate mutase: HYN48_01515.
4. 3-Phospho-D-glycerate <=> 3-Phospho-D-glyceroyl phosphate. ATP + 3-Phospho-D-glycerate <=> ADP + 3-Phospho-D-glyceroyl phosphate (R01512, EC 2.7.2.3). Catalysed by phosphoglycerate kinase: pgk (HYN48_04200).
5. 3-Phospho-D-glyceroyl phosphate <=> D-Glyceraldehyde 3-phosphate. D-Glyceraldehyde 3-phosphate + Orthophosphate + NAD+ <=> 3-Phospho-D-glyceroyl phosphate + NADH + H+ (R01061, EC 1.2.1.12). Catalysed by glyceraldehyde 3-phosphate dehydrogenase (phosphorylating): HYN48_00060, gap (HYN48_07105), gap (HYN48_11500).
6. D-Glyceraldehyde 3-phosphate <=> Glycerone phosphate (R01015, EC 5.3.1.1). Catalysed by triosephosphate isomerase (TIM): HYN48_09840.
7. Glycerone phosphate + D-Glyceraldehyde 3-phosphate <=> D-Fructose 1,6-bisphosphate. D-Fructose 1,6-bisphosphate <=> Glycerone phosphate + D-Glyceraldehyde 3-phosphate (R01068, EC 4.1.2.13). Catalysed by fructose-bisphosphate aldolase, class II: HYN48_05750.
8. D-Fructose 1,6-bisphosphate => D-Fructose 6-phosphate. D-Fructose 1,6-bisphosphate + H2O <=> D-Fructose 6-phosphate + Orthophosphate (R00762, EC 3.1.3.11). Catalysed by fructose-1,6-bisphosphatase I: HYN48_02695.

Pyruvate oxidation, pyruvate => acetyl-CoA (module M00307, complete in this genome)
1. Pyruvate + Thiamin diphosphate => 2-(alpha-Hydroxyethyl)thiamine diphosphate. Pyruvate + Thiamin diphosphate <=> 2-(alpha-Hydroxyethyl)thiamine diphosphate + CO2 (R00014, EC 1.2.4.1). Catalysed by pyruvate dehydrogenase E1 component subunit alpha: pdhA (HYN48_06235); pyruvate dehydrogenase E1 component subunit beta: HYN48_05690.
2. 2-(alpha-Hydroxyethyl)thiamine diphosphate + Enzyme N6-(lipoyl)lysine <=> [Dihydrolipoyllysine-residue acetyltransferase] S-acetyldihydrolipoyllysine + Thiamin diphosphate (R03270, EC 1.2.4.1). Catalysed by pyruvate dehydrogenase E1 component subunit alpha: pdhA; pyruvate dehydrogenase E1 component subunit beta: HYN48_05690.
3. [Dihydrolipoyllysine-residue acetyltransferase] S-acetyldihydrolipoyllysine <=> Acetyl-CoA + Enzyme N6-(dihydrolipoyl)lysine. Acetyl-CoA + Enzyme N6-(dihydrolipoyl)lysine <=> CoA + [Dihydrolipoyllysine-residue acetyltransferase] S-acetyldihydrolipoyllysine (R02569, EC 2.3.1.12). Catalysed by pyruvate dehydrogenase E2 component (dihydrolipoyllysine-residue acetyltransferase): HYN48_06240.
* Alternative to steps 1-3: Pyruvate => Acetyl-CoA. Pyruvate + CoA + NAD+ <=> Acetyl-CoA + CO2 + NADH + H+ (R00209, EC 1.2.1.104). Catalysed by pyruvate dehydrogenase E1 component subunit alpha: pdhA; pyruvate dehydrogenase E1 component subunit beta: HYN48_05690; dihydrolipoyl dehydrogenase: lpdA (HYN48_10395), lpdA (HYN48_10625); pyruvate dehydrogenase E2 component (dihydrolipoyllysine-residue acetyltransferase): HYN48_06240.
4. Enzyme N6-(dihydrolipoyl)lysine <=> Enzyme N6-(lipoyl)lysine. Enzyme N6-(dihydrolipoyl)lysine + NAD+ <=> Enzyme N6-(lipoyl)lysine + NADH + H+ (R07618, EC 1.8.1.4). Catalysed by dihydrolipoyl dehydrogenase: lpdA.

Glycolysis (Embden-Meyerhof pathway), glucose => pyruvate (module M00001, partly present)
1. alpha-D-Glucose => alpha-D-Glucose 6-phosphate. Reaction R01786 or R02189 or R09085. No gene is listed for this step.
2. alpha-D-Glucose 6-phosphate <=> D-Fructose 6-phosphate (R13199, EC 5.3.1.9). Catalysed by glucose-6-phosphate isomerase: HYN48_03090.
3. D-Fructose 6-phosphate => D-Fructose 1,6-bisphosphate. ATP + D-Fructose 6-phosphate <=> ADP + D-Fructose 1,6-bisphosphate (R00756, EC 2.7.1.11). Catalysed by 6-phosphofructokinase 1: pfkA (HYN48_11505); 6-phosphofructokinase 2: HYN48_02770.
4. D-Fructose 1,6-bisphosphate <=> Glycerone phosphate + D-Glyceraldehyde 3-phosphate. Reaction R01068 (HYN48_05750), as in step 7 of module M00003.
5. Glycerone phosphate <=> D-Glyceraldehyde 3-phosphate. Reaction R01015 (HYN48_09840), as in step 6 of module M00003.
6. D-Glyceraldehyde 3-phosphate <=> 3-Phospho-D-glyceroyl phosphate. Reaction R01061 (HYN48_00060, gap), as in step 5 of module M00003.
7. 3-Phospho-D-glyceroyl phosphate <=> 3-Phospho-D-glycerate. Reaction R01512 (pgk), as in step 4 of module M00003.
8. 3-Phospho-D-glycerate <=> 2-Phospho-D-glycerate. Reaction R01518 (HYN48_01515), as in step 3 of module M00003.
9. 2-Phospho-D-glycerate <=> Phosphoenolpyruvate. Reaction R00658 (HYN48_00480), as in step 2 of module M00003.
10. Phosphoenolpyruvate => Pyruvate. ATP + Pyruvate <=> ADP + Phosphoenolpyruvate (R00200, EC 2.7.1.40). Catalysed by pyruvate kinase: pyk (HYN48_03165).

Further reactions
* alpha-D-Glucose <=> beta-D-Glucose (R01602, EC 5.1.3.3). Catalysed by aldose 1-epimerase: HYN48_04920.
* alpha-D-Glucose 6-phosphate <=> beta-D-Glucose 6-phosphate (R02739, EC 5.3.1.9). Catalysed by glucose-6-phosphate isomerase: HYN48_03090.
* alpha-D-Glucose 6-phosphate <=> beta-D-Fructose 6-phosphate (R02740, EC 5.3.1.9). Catalysed by glucose-6-phosphate isomerase: HYN48_03090.
* D-Glyceraldehyde 3-phosphate => 3-Phospho-D-glycerate. D-Glyceraldehyde 3-phosphate + NADP+ + H2O <=> 3-Phospho-D-glycerate + NADPH + H+ (R01058, EC 1.2.1.9). Catalysed by glyceraldehyde-3-phosphate dehydrogenase (NADP+): HYN48_11220.
* Acetate => Acetyl-CoA. ATP + Acetate + CoA <=> AMP + Diphosphate + Acetyl-CoA (R00235, EC 6.2.1.1). Catalysed by acetyl-CoA synthetase: acs (HYN48_11295).
* Acetaldehyde <=> Acetate. Acetaldehyde + NAD+ + H2O <=> Acetate + NADH + H+ (R00710, EC 1.2.1.3). Catalysed by aldehyde dehydrogenase (NAD+): HYN48_11900.
* Ethanol <=> Acetaldehyde. Ethanol + NADP+ <=> Acetaldehyde + NADPH + H+ (R00746, EC 1.1.1.2). Catalysed by alcohol dehydrogenase (NADP+): HYN48_06145.
* D-Glucose 1-phosphate => alpha-D-Glucose. D-Glucose 1-phosphate + H2O <=> alpha-D-Glucose + Orthophosphate (R00947, EC 3.1.3.10). Catalysed by glucose-1-phosphatase: HYN48_15130.

Compounds on the reference map, across all species
Pyruvate; Acetyl-CoA; D-Glucose; Acetate; Oxaloacetate; Thiamin diphosphate; Phosphoenolpyruvate; Acetaldehyde; D-Fructose 6-phosphate; D-Glucose 1-phosphate; Glycerone phosphate; D-Glyceraldehyde 3-phosphate; (S)-Lactate; 3-Phospho-D-glycerate; beta-D-Glucose; 3-Phospho-D-glyceroyl phosphate; alpha-D-Glucose; D-Fructose 1,6-bisphosphate; Ethanol; 2-Phospho-D-glycerate; alpha-D-Glucose 6-phosphate; 2,3-Bisphospho-D-glycerate; beta-D-Glucose 6-phosphate; Salicin; 2-(alpha-Hydroxyethyl)thiamine diphosphate; Arbutin; Arbutin 6-phosphate; Salicin 6-phosphate; Enzyme N6-(lipoyl)lysine; Enzyme N6-(dihydrolipoyl)lysine; [Dihydrolipoyllysine-residue acetyltransferase] S-acetyldihydrolipoyllysine

Modules complete in this genome
* Glycolysis, core module involving three-carbon compounds (M00002)
* Gluconeogenesis, oxaloacetate => fructose-6P (M00003)
* Pyruvate oxidation, pyruvate => acetyl-CoA (M00307)

Related pathways
* Citrate cycle (TCA cycle); Pentose phosphate pathway; Starch and sucrose metabolism; Pyruvate metabolism; Propanoate metabolism; Carbon fixation by Calvin cycle
